L-cysteine biosynthesis in Labrys okinawensis

Class: Amino-acid biosynthesis. Proteins placed by automatic annotation (unreviewed entries).

Sub-pathway: L-cysteine from L-serine
Step 1 of 2: serine O-acetyltransferase (EC 2.3.1.30). Genes: cysE (C5L14_27340, A0A2S9Q4H6), cysE (C5L14_14670, A0A2S9QB41)
  L-serine + acetyl-CoA = O-acetyl-L-serine + CoA [RHEA:24560]
